MapMan bin: Cytoskeleton organisation > actin and tubulin folding > post-CCT Tubulin folding pathway > TFC tubulin folding cofactors > cofactor (TFC-A)
Species: Helianthus annuus
Database: MapMan bin assignment (PLAZA 5.0)
Identifier: 20.3.3.1.1
Parent bin: Cytoskeleton organisation > actin and tubulin folding > post-CCT Tubulin folding pathway > TFC tubulin folding cofactors

Genes assigned to this bin (4):
HanXRQChr02g0044381, HanXRQChr06g0175191, HanXRQChr10g0286821, HanXRQChr17g0540501
